Pathway: Phosphonate and phosphinate metabolism - Clostridium cf. saccharolyticum K10
KEGG pathway cso00440
Organism: Clostridium cf. saccharolyticum K10 (Prokaryotes > Bacteria > Clostridia > Lacrimispora)
The steps and any description are KEGG's general ones. This genome's genes are matched to them by orthology.
Class: Metabolism > Metabolism of other amino acids

Reactions:
  Phosphonoacetaldehyde => Acetaldehyde. Phosphonoacetaldehyde + H2O <=> Acetaldehyde + Orthophosphate (R00747, EC 3.11.1.1). Catalysed by phosphonoacetaldehyde hydrolase: CLS_31070.
  2-Aminoethylphosphonate => Phosphonoacetaldehyde. 2-Aminoethylphosphonate + Pyruvate <=> Phosphonoacetaldehyde + L-Alanine (R04152, EC 2.6.1.37). Catalysed by 2-aminoethylphosphonate-pyruvate transaminase: CLS_31060.
